MapMan bin: Chromatin organisation > post-translational histone modification > histone lysine methylation > COMPASS histone trimethylation complex
Species: Helianthus annuus
Database: MapMan bin assignment (PLAZA 5.0)
Identifier: 12.3.3.1
Parent bin: Chromatin organisation > post-translational histone modification > histone lysine methylation
Child terms with annotated genes: Chromatin organisation > post-translational histone modification > histone lysine methylation > COMPASS histone trimethylation complex > component ASH2 (1); Chromatin organisation > post-translational histone modification > histone lysine methylation > COMPASS histone trimethylation complex > component RBL (2); Chromatin organisation > post-translational histone modification > histone lysine methylation > COMPASS histone trimethylation complex > component WDR5 (2); Chromatin organisation > post-translational histone modification > histone lysine methylation > COMPASS histone trimethylation complex > auxiliary component S2Lb (1)

Chromatin organisation > post-translational histone modification > histone lysine methylation > COMPASS histone trimethylation complex > component ASH2 (1):
HanXRQChr01g0023561

Chromatin organisation > post-translational histone modification > histone lysine methylation > COMPASS histone trimethylation complex > component RBL (2):
HanXRQChr09g0259631, HanXRQChr14g0446551

Chromatin organisation > post-translational histone modification > histone lysine methylation > COMPASS histone trimethylation complex > component WDR5 (2):
HanXRQChr10g0282271, HanXRQChr14g0447041

Chromatin organisation > post-translational histone modification > histone lysine methylation > COMPASS histone trimethylation complex > auxiliary component S2Lb (1):
HanXRQChr14g0441371
